RNA processing > organelle machinery > post-transcriptional gene expression regulation
Salvia bowleyana, MapMan bin assignment (PLAZA 5.0)

Identifier: 16.11.5
Parent bin: RNA processing > organelle machinery
Child terms with annotated genes: RNA processing > organelle machinery > post-transcriptional gene expression regulation > plastidial mRNA chaperone (RLSB/BSF) (1); RNA processing > organelle machinery > post-transcriptional gene expression regulation > plastidial mRNA processing factor (SOT5) (2); RNA processing > organelle machinery > post-transcriptional gene expression regulation > plastidial mRNA processing factor (DG1) (1); RNA processing > organelle machinery > post-transcriptional gene expression regulation > plastidial mRNA processing factor (CRP1) (1); RNA processing > organelle machinery > post-transcriptional gene expression regulation > plastidial mRNA processing factor (PPR10) (2); RNA processing > organelle machinery > post-transcriptional gene expression regulation > plastidial transcript stability factor (HCF152) (2); RNA processing > organelle machinery > post-transcriptional gene expression regulation > plastidial transcript stability factor (HCF107) (1); RNA processing > organelle machinery > post-transcriptional gene expression regulation > mitochondrial transcript stability factor (MTSF1) (1); RNA processing > organelle machinery > post-transcriptional gene expression regulation > plastidial RNA processing factor (SVR7) (1)

RNA processing > organelle machinery > post-transcriptional gene expression regulation > plastidial mRNA chaperone (RLSB/BSF) (1):
SalBow7G3651

RNA processing > organelle machinery > post-transcriptional gene expression regulation > plastidial mRNA processing factor (SOT5) (2):
- SalBow8G1087
- SalBow8G2824

RNA processing > organelle machinery > post-transcriptional gene expression regulation > plastidial mRNA processing factor (DG1) (1):
SalBow3G1040

RNA processing > organelle machinery > post-transcriptional gene expression regulation > plastidial mRNA processing factor (CRP1) (1):
SalBow7G0522

RNA processing > organelle machinery > post-transcriptional gene expression regulation > plastidial mRNA processing factor (PPR10) (2):
SalBow2G2076, SalBow6G6861

RNA processing > organelle machinery > post-transcriptional gene expression regulation > plastidial transcript stability factor (HCF152) (2):
SalBow3G1200 SalBow3G1712

RNA processing > organelle machinery > post-transcriptional gene expression regulation > plastidial transcript stability factor (HCF107) (1):
SalBow8G4068

RNA processing > organelle machinery > post-transcriptional gene expression regulation > mitochondrial transcript stability factor (MTSF1) (1):
SalBow6G5229

RNA processing > organelle machinery > post-transcriptional gene expression regulation > plastidial RNA processing factor (SVR7) (1):
SalBow1G4884
